A KEGG organism pathway
Organism: Paralichthys olivaceus (Japanese flounder) (Eukaryotes > Animals > Fishes > other Teleostei)
Projected from a reference pathway through KEGG orthologs, so not all of it need apply to this organism.

Interactions and regulation (reference wiring, genes placed by orthology)
* Key: -> activation, -| inhibition, => induced expression, =| repressed expression, --- binding, -+- dissociation, ..> indirect effect, -/- lost interaction, ... state change.
* irak4 --- myd88; irak1
* irak1 -> nfkbiab/109632273 [NFKBIA] (phosphorylation)
* nfkbiab/109632273 [NFKBIA] --- rel
* fbxw11a -> nfkbiab/109632273 [NFKBIA] (ubiquitination)
* duox -> Hydrogen peroxide
* mapk14b group (mapk14b, mapk14a, mapk13, mapk11, mapk12a, 109630593 [P38], 109632715 [P38]) -> atf2 (phosphorylation)
* ube2d2 group (ube2d2, ube2d4, 109626678 [UBE2D], 109635107 [UBE2D], 109636388 [UBE2D], 109641735 [UBE2D]) --- ube2v2/109629017 [UBE2V]/109640618 [UBE2V]; birc2
* ube2v2/109629017 [UBE2V]/109640618 [UBE2V] --- ube2na/ube2nb
* birc2 --- ube2na/ube2nb
* birc2 --- casp10/casp8/109641073 [CASP8] (ubiquitination)
* casp10/casp8/109641073 [CASP8] --- fadd
* map3k7/109628158 [MAP3K7] -> map2k7 (phosphorylation)
* map3k7/109628158 [MAP3K7] --- tab2
* map2k7 -> mapk10 group (mapk10, mapk9, mapk8b, mapk8a) (phosphorylation)
* ikbkb -> nfkb1 (phosphorylation)
* faf1 -| nfkb1

Genes
* pglyrp2 (109627296): N-acetylmuramoyl-L-alanine amidase isoform X1 [K01446]
* pglyrp5 (109634468): peptidoglycan-recognition protein SB1-like [K01446]
* fadd (109625113): FAS-associated death domain protein [K02373]
* nfkb1 (109644052): nuclear factor NF-kappa-B p105 subunit-like [K02580]
* fbxw11a (109627371): F-box/WD repeat-containing protein 11 isoform X1 [K03362]
* casp10 (109631024): caspase-8-like [K04398; EC 3.4.22.61]
* casp8 (109637364): caspase-8-like isoform X1 [K04398; EC 3.4.22.61]
* 109641073: caspase-8-like [K04398; EC 3.4.22.61]
* tab2 (109632543): TGF-beta-activated kinase 1 and MAP3K7-binding protein 2 isoform X1 [K04404]
* 109628158: mitogen-activated protein kinase kinase kinase 7-like isoform X1 [K04427; EC 2.7.11.25]
* map3k7 (109632517): mitogen-activated protein kinase kinase kinase 7 isoform X1 [K04427; EC 2.7.11.25]
* map3k4 (109634498): mitogen-activated protein kinase kinase kinase 4 isoform X1 [K04428; EC 2.7.11.25]
* map2k7 (109627519): dual specificity mitogen-activated protein kinase kinase 7 isoform X1 [K04431; EC 2.7.12.2]
* mapk10 (109626434): mitogen-activated protein kinase 10 [K04440; EC 2.7.11.24]
* mapk9 (109626552): mitogen-activated protein kinase 9-like [K04440; EC 2.7.11.24]
* mapk8b (109626878): mitogen-activated protein kinase 8 isoform X1 [K04440; EC 2.7.11.24]
* mapk8a (109633007): mitogen-activated protein kinase 8-like isoform X1 [K04440; EC 2.7.11.24]
* mapk14b (109629252): mitogen-activated protein kinase 14A [K04441; EC 2.7.11.24]
* 109630593: mitogen-activated protein kinase 14B-like [K04441; EC 2.7.11.24]
* mapk14a (109630822): mitogen-activated protein kinase 14A-like isoform X1 [K04441; EC 2.7.11.24]
* mapk13 (109630994): mitogen-activated protein kinase 13-like [K04441; EC 2.7.11.24]
* mapk11 (109632714): mitogen-activated protein kinase 14-like [K04441; EC 2.7.11.24]
* 109632715: mitogen-activated protein kinase 12-like [K04441; EC 2.7.11.24]
* mapk12a (109638988): mitogen-activated protein kinase 12-like [K04441; EC 2.7.11.24]
* jun (109625845): transcription factor AP-1-like [K04448]
* jun (109643961): transcription factor AP-1 [K04448]
* atf2 (109631016): cyclic AMP-dependent transcription factor ATF-2 [K04450]
* myd88 (109629696): myeloid differentiation primary response protein MyD88 [K04729]
* irak1 (109645801): interleukin-1 receptor-associated kinase 1 isoform X1 [K04730; EC 2.7.11.1]
* irak4 (109624486): interleukin-1 receptor-associated kinase 4 isoform X1 [K04733; EC 2.7.11.1]
* nfkbiab (109628166): NF-kappa-B inhibitor alpha-like [K04734]
* 109632273: NF-kappa-B inhibitor alpha-like [K04734]
* 109626678: ubiquitin-conjugating enzyme E2 D4-like [K06689; EC 2.3.2.23]
* ube2d2 (109627426): ubiquitin-conjugating enzyme E2 D2 [K06689; EC 2.3.2.23]
* ube2d4 (109633811): ubiquitin-conjugating enzyme E2 D4 [K06689; EC 2.3.2.23]
* 109635107: ubiquitin-conjugating enzyme E2 D4-like isoform X1 [K06689; EC 2.3.2.23]
* 109636388: ubiquitin-conjugating enzyme E2 D2-like isoform X1 [K06689; EC 2.3.2.23]
* 109641735: ubiquitin-conjugating enzyme E2 D2-like isoform X1 [K06689; EC 2.3.2.23]
* ikbkb (109637101): inhibitor of nuclear factor kappa-B kinase subunit beta [K07209; EC 2.7.11.10]
* rel (109629825): proto-oncogene c-Rel [K09254]
* ank2b (109637638): ankyrin-2 isoform X1 [K09255]
* ank2a (109637821): ankyrin-2-like isoform X1 [K09255]
* ube2na (109624507): ubiquitin-conjugating enzyme E2 N-like [K10580; EC 2.3.2.23]
* ube2nb (109632833): ubiquitin-conjugating enzyme E2 N [K10580; EC 2.3.2.23]
* 109629017: ubiquitin-conjugating enzyme E2 variant 1-like [K10704]
* ube2v2 (109636942): ubiquitin-conjugating enzyme E2 variant 2 [K10704]
* 109640618: ubiquitin-conjugating enzyme E2 variant 1-like isoform X1 [K10704]
* duox (109624285): dual oxidase 1 [K13411; EC 1.6.3.1, 1.11.1.-]
* birc2 (109628681): baculoviral IAP repeat-containing protein 2-like isoform X1 [K16060]
* faf1 (109625874): FAS-associated factor 1 [K20703]

Name of this pathway: Toll and Imd signaling pathway - Paralichthys olivaceus (Japanese flounder)
KEGG pathway pov04624
Class: Organismal Systems > Immune system
